Pathway: Protein processing in endoplasmic reticulum - Desulfosarcina alkanivorans
KEGG pathway dalk04141
Organism: Desulfosarcina alkanivorans (Prokaryotes > Bacteria > Thermodesulfobacteriota > Desulfosarcina)
Genes are placed on KEGG's reference pathway by orthology. The organism may not use every step.
Only part of this genome's gene assignments is listed here.
Class: Genetic Information Processing > Folding, sorting and degradation

[Genes]
* htpG (DSCA_46210): molecular chaperone HtpG [K04079]
